EMBL GEMs Nostocales cyanobacterium HT 58 2: Glyoxylate and dicarboxylate metabolism
Organism: Nostocales cyanobacterium HT 58 2
4 reactions and 7 genes.
The model file names no subsystems; reactions are grouped by the subsystem or pathway that their identifiers have in BiGG, VMH, KEGG or MetaCyc, so a group may be only a fragment of its pathway.

reaction | equation | compartment | EC | gene rule | PMID
Glycolate oxidase | Glycolate + O2 → Glyoxylate + Hydrogen peroxide | cytosol | 1.1.3.15 | (WP_087539266.1 and WP_087541315.1 and WP_087541316.1) or (WP_087541315.1 and WP_087541316.1 and WP_087544181.1) | -
Glyoxylate oxidase | Glyoxylate + H2O + NAD+ → 2 H+ + NADH + Oxalate | cytosol | - | WP_087538986.1 | -
Glyoxylate dehydrogenase | Glyoxylate + H2O + O2 → H+ + Hydrogen peroxide + Oxalate | cytosol | 1.2.3.5 | WP_087543233.1 | -
Glycine oxidase | Glycine + H2O + O2 → Glyoxylate + Hydrogen peroxide + Ammonium | cytosol | 1.4.3.19, 1.4.3.3 | WP_087542227.1 | -